Valine, leucine and isoleucine biosynthesis - Helicobacter pullorum
KEGG pathway hpul00290
Organism: Helicobacter pullorum (Prokaryotes > Bacteria > Campylobacterota > Helicobacter)
Projected from a reference pathway through KEGG orthologs, so not all of it need apply to this organism.
Only part of this genome's gene assignments is listed here.
Class: Metabolism > Amino acid metabolism

Valine/isoleucine biosynthesis, pyruvate => valine / 2-oxobutanoate => isoleucine (module M00019, complete in this genome):
(1) Pyruvate => (S)-2-Acetolactate. (S)-2-Acetolactate + CO2 <=> 2 Pyruvate (R00226, EC 2.2.1.6). Catalysed by acetolactate synthase I/II/III large subunit: ilvI (NCTC13154_01549); acetolactate synthase I/III small subunit: ilvH (NCTC13154_01550).
(2) (S)-2-Acetolactate <=> 3-Hydroxy-3-methyl-2-oxobutanoic acid (R05071, EC 1.1.1.86). Catalysed by ketol-acid reductoisomerase: ilvC (NCTC13154_00131).
(3) 3-Hydroxy-3-methyl-2-oxobutanoic acid <=> (R)-2,3-Dihydroxy-3-methylbutanoate. (R)-2,3-Dihydroxy-3-methylbutanoate + NADP+ <=> 3-Hydroxy-3-methyl-2-oxobutanoic acid + NADPH + H+ (R04440, EC 1.1.1.86). Catalysed by ketol-acid reductoisomerase: ilvC.
* Alternative to steps 2-3: (S)-2-Acetolactate => (R)-2,3-Dihydroxy-3-methylbutanoate. (R)-2,3-Dihydroxy-3-methylbutanoate + NADP+ <=> (S)-2-Acetolactate + NADPH + H+ (R04439, EC 1.1.1.86). Catalysed by ketol-acid reductoisomerase: ilvC.
(4) (R)-2,3-Dihydroxy-3-methylbutanoate => 3-Methyl-2-oxobutanoic acid. (R)-2,3-Dihydroxy-3-methylbutanoate <=> 3-Methyl-2-oxobutanoic acid + H2O (R04441, EC 4.2.1.9). Catalysed by dihydroxy-acid dehydratase: ilvD (NCTC13154_01273).
(5) 3-Methyl-2-oxobutanoic acid => L-Valine. L-Valine + 2-Oxoglutarate <=> 3-Methyl-2-oxobutanoic acid + L-Glutamate (R01214, EC 2.6.1.42). Catalysed by branched-chain amino acid aminotransferase: ilvE (NCTC13154_00632).
(6) New starting compound: 2-Oxobutanoate => (S)-2-Aceto-2-hydroxybutanoate. Pyruvate + 2-Oxobutanoate <=> (S)-2-Aceto-2-hydroxybutanoate + CO2 (R08648, EC 2.2.1.6). Catalysed by acetolactate synthase I/II/III large subunit: ilvI; acetolactate synthase I/III small subunit: ilvH.
(7) (S)-2-Aceto-2-hydroxybutanoate <=> (R)-3-Hydroxy-3-methyl-2-oxopentanoate (R05069, EC 1.1.1.86). Catalysed by ketol-acid reductoisomerase: ilvC.
(8) (R)-3-Hydroxy-3-methyl-2-oxopentanoate <=> (R)-2,3-Dihydroxy-3-methylpentanoate. (R)-2,3-Dihydroxy-3-methylpentanoate + NADP+ <=> (R)-3-Hydroxy-3-methyl-2-oxopentanoate + NADPH + H+ (R05068, EC 1.1.1.86). Catalysed by ketol-acid reductoisomerase: ilvC.
(9) (R)-2,3-Dihydroxy-3-methylpentanoate => (S)-3-Methyl-2-oxopentanoic acid. (R)-2,3-Dihydroxy-3-methylpentanoate <=> (S)-3-Methyl-2-oxopentanoic acid + H2O (R05070, EC 4.2.1.9). Catalysed by dihydroxy-acid dehydratase: ilvD.
(10) (S)-3-Methyl-2-oxopentanoic acid => L-Isoleucine. L-Isoleucine + 2-Oxoglutarate <=> (S)-3-Methyl-2-oxopentanoic acid + L-Glutamate (R02199, EC 2.6.1.42). Catalysed by branched-chain amino acid aminotransferase: ilvE.

Leucine biosynthesis, 2-oxoisovalerate => 2-oxoisocaproate (module M00432, complete in this genome):
(1) 3-Methyl-2-oxobutanoic acid + Acetyl-CoA => alpha-Isopropylmalate. alpha-Isopropylmalate + CoA <=> Acetyl-CoA + 3-Methyl-2-oxobutanoic acid + H2O (R01213, EC 2.3.3.13). Catalysed by 2-isopropylmalate synthase: leuA (NCTC13154_01633).
(2) alpha-Isopropylmalate <=> (2R,3S)-3-Isopropylmalate. alpha-Isopropylmalate <=> 2-Isopropylmaleate + H2O (R03968, EC 4.2.1.33). Catalysed by 3-isopropylmalate/(R)-2-methylmalate dehydratase large subunit: dmdA (NCTC13154_00358); 3-isopropylmalate/(R)-2-methylmalate dehydratase small subunit: leuD (NCTC13154_01625). Then: (2R,3S)-3-Isopropylmalate <=> 2-Isopropylmaleate + H2O (R04001, EC 4.2.1.33). Catalysed by 3-isopropylmalate/(R)-2-methylmalate dehydratase large subunit: dmdA; 3-isopropylmalate/(R)-2-methylmalate dehydratase small subunit: leuD.
(3) (2R,3S)-3-Isopropylmalate => 4-Methyl-2-oxopentanoate. (2R,3S)-3-Isopropylmalate + NAD+ <=> (2S)-2-Isopropyl-3-oxosuccinate + NADH + H+ (R04426, EC 1.1.1.85). Catalysed by 3-isopropylmalate dehydrogenase: leuB (NCTC13154_01626). Then: 4-Methyl-2-oxopentanoate + CO2 <=> (2S)-2-Isopropyl-3-oxosuccinate (R01652). Non-enzymatic.

Isoleucine biosynthesis, pyruvate => 2-oxobutanoate (module M00535, partly present):
(1) Pyruvate => (R)-2-Methylmalate. Reaction R07399.
(2) (R)-2-Methylmalate => 2-Methylmaleate. (R)-2-Methylmalate <=> 2-Methylmaleate + H2O (R03896, EC 4.2.1.35). Catalysed by 3-isopropylmalate/(R)-2-methylmalate dehydratase large subunit: dmdA; 3-isopropylmalate/(R)-2-methylmalate dehydratase small subunit: leuD.
(3) 2-Methylmaleate => D-erythro-3-Methylmalate. 2-Methylmaleate + H2O <=> D-erythro-3-Methylmalate (R03898, EC 4.2.1.35). Catalysed by 3-isopropylmalate/(R)-2-methylmalate dehydratase large subunit: dmdA; 3-isopropylmalate/(R)-2-methylmalate dehydratase small subunit: leuD.
(4) D-erythro-3-Methylmalate => 2-Oxobutanoate. 2-Oxobutanoate + CO2 + NADH + H+ <=> D-erythro-3-Methylmalate + NAD+ (R00994, EC 1.1.1.85). Catalysed by 3-isopropylmalate dehydrogenase: leuB.

Further reactions:
* L-Threonine => 2-Oxobutanoate. L-Threonine <=> 2-Oxobutanoate + Ammonia (R00996, EC 4.3.1.19). Catalysed by threonine dehydratase: cysK (NCTC13154_01374).
* L-Leucine <=> 4-Methyl-2-oxopentanoate. L-Leucine + 2-Oxoglutarate <=> 4-Methyl-2-oxopentanoate + L-Glutamate (R01090, EC 2.6.1.42). Catalysed by branched-chain amino acid aminotransferase: ilvE.

Modules complete in this genome:
* Valine/isoleucine biosynthesis, pyruvate => valine / 2-oxobutanoate => isoleucine (M00019)
* Isoleucine biosynthesis, threonine => 2-oxobutanoate => isoleucine (M00570)
* Leucine biosynthesis, 2-oxoisovalerate => 2-oxoisocaproate (M00432)
